Two-component system - Leminorella richardii
KEGG pathway lri02020
Organism: Leminorella richardii (Prokaryotes > Bacteria > Enterobacteria > Leminorella)
The steps and any description are KEGG's general ones. This genome's genes are matched to them by orthology.
Class: Environmental Information Processing > Signal transduction

[Interactions and regulation (reference wiring, genes placed by orthology)]
- Orthophosphate is linked to phoR (relation type not given).
- phoR activates phoB and phoP by phosphorylation.
- phoB induces expression of phoA.
- phoP induces expression of phoA.
- Nitrate/Nitrite is linked to narX (relation type not given).
- narX activates narL by phosphorylation.
- narL induces expression of fdnI.
- Potassium cation is linked to envZ (relation type not given).
- envZ activates ompR by phosphorylation.
- ompR induces expression of ompC_1/ompC_2.
- cpxA_1 activates yycF by phosphorylation.
- creC activates creB by phosphorylation.
- D-Glucose is linked to rcsF (relation type not given).
- csrA induces expression of barA.
- barA activates uvrY by phosphorylation.
- Copper is linked to cusS (relation type not given).
- cusS activates cusR by phosphorylation.
- cusR induces expression of cusC, cusF_1/cusF_2, cusB and cusA.
- baeS activates baeR by phosphorylation.
- baeR induces expression of mdtD and acrB_1.
- baeR represses expression of mdtE, mdtC_2 and mdtC_3.
- L-Noradrenaline/L-Adrenaline activates qseC_1/qseC_2.
- qseC_1/qseC_2 activates basR_2/basR_3 by phosphorylation.
- Ubiquinone/Menaquinone/2-Demethylmenaquinone inhibits arcB.
- arcB activates arcA by phosphorylation.
- NCTC12151_00708 [glnD] activates glnB.
- glnB activates glnL.
- glnL activates glnG by phosphorylation.
- glnG induces expression of glnA.
- Acetoacetate is linked to kinE (relation type not given).
- kinE activates zraR_3 by phosphorylation.
- zraR_3 induces expression of atoD_3/atoD_5/atoD_7, atoA_1/atoA_2/atoA_3, atoE_2 and thlA_1 group (thlA_1, thlA_2, thlA_3, thlA_4).
- Zinc cation/Lead is linked to zraS (relation type not given).
- zraS activates zraR_1 by phosphorylation.
- zraR_1 induces expression of zraP_1/zraP_2.
- Nitrogen is linked to glnL (relation type not given).
- L-Noradrenaline/L-Adrenaline is linked to qseC_1/qseC_2 (relation type not given).
- qseC_1/qseC_2 indirectly activates qseE.
- qseE activates the complex of qseF_1 + NCTC12151_02935 [rpoN] by phosphorylation.
- Citrate is linked to dpiB (relation type not given).
- dpiB activates dpiA by phosphorylation.
- dpiA induces expression of citC_1/citC_2, citD_1/citD_2, citE_2/citE_3, citF_1/citF_2, NCTC12151_00770 [citX]/NCTC12151_02913 [citX] and NCTC12151_00771 [citG]/NCTC12151_02912 [citG].
- Tetrathionate is linked to fixL (relation type not given).
- fixL activates fixJ by phosphorylation.
- (S)-Malate is linked to dcuS (relation type not given).
- dcuS activates dcuR.
- dcuR induces expression of maeA and cimH.
- Pyruvate activates yehU.
- yehU activates yehT by phosphorylation.
- yehT induces expression of yjiY.

[Genes]
- phoR (NCTC12151_01940): Phosphate regulon sensor protein phoR [K07636; EC 2.7.13.3]
- phoB (NCTC12151_01941): Phosphate regulon transcriptional regulatory protein phoB [K07657]
- phoP (NCTC12151_01183): Alkaline phosphatase synthesis transcriptional regulatory protein phoP [K07658]
- phoA (NCTC12151_01236): Alkaline phosphatase precursor [K01077; EC 3.1.3.1]
- sphX_1 (NCTC12151_01511): phosphate ABC transporter periplasmic substrate-binding protein PstS [K02040]
- pstS (NCTC12151_03653): Phosphate-binding protein pstS precursor [K02040]
- envZ (NCTC12151_00244): Osmolarity sensor protein EnvZ [K07638; EC 2.7.13.3]
- ompR (NCTC12151_00243): Transcriptional regulatory protein OmpR [K07659]
- ompC_1 (NCTC12151_01439): Porin ompk36 [K09476]
- ompC_2 (NCTC12151_02279): Porin ompk36 [K09476]
- cpxA_1 (NCTC12151_00154): Sensor protein CpxA [K07640; EC 2.7.13.3]
- yycF (NCTC12151_00155): Transcriptional regulatory protein YycF [K07662]
- creC (NCTC12151_00570): Sensor protein CreC [K07641; EC 2.7.13.3]
- creB (NCTC12151_00569): Transcriptional regulatory protein CreB [K07663]
- baeS (NCTC12151_01951): Signal transduction histidine-protein kinase BaeS [K07642; EC 2.7.13.3]
- baeR (NCTC12151_01952): Transcriptional regulatory protein BaeR [K07664]
- mdtE (NCTC12151_01947): Multidrug resistance protein MdtE precursor [K07799]
- mdtC_2 (NCTC12151_01948): Multidrug transporter MdtC [K07788]
- mdtC_3 (NCTC12151_01949): Multidrug transporter MdtC [K07789]
- mdtD (NCTC12151_01950): Putative multidrug resistance protein MdtD [K18326]
- acrB_1 (NCTC12151_00062): Acriflavine resistance protein B [K18324]
- cusS (NCTC12151_00639): Sensor kinase CusS [K07644; EC 2.7.13.3]
- cusR (NCTC12151_00638): Transcriptional regulatory protein CusR [K07665]
- cusC (NCTC12151_00637): Cation efflux system protein CusC precursor [K07796]
- cusF_1 (NCTC12151_00121): Cation efflux system protein CusF precursor [K07810]
- cusF_2 (NCTC12151_00636): Cation efflux system protein CusF precursor [K07810]
- cusB (NCTC12151_00635): Cation efflux system protein CusB precursor [K07798]
- cusA (NCTC12151_00634): Cation efflux system protein CusA [K07787]
- qseC_1 (NCTC12151_01778): Sensor protein qseC [K07645; EC 2.7.13.3]
- qseC_2 (NCTC12151_01780): Sensor protein qseC [K07645; EC 2.7.13.3]
- basR_2 (NCTC12151_01777): Transcriptional regulatory protein BasR [K07666]
- basR_3 (NCTC12151_01779): Transcriptional regulatory protein BasR [K07666]
- arcB (NCTC12151_02898): Aerobic respiration control sensor protein ArcB [K07648; EC 2.7.13.3]
- arcA (NCTC12151_02688): Dye resistance protein [K07773]
- NCTC12151_03440: Tripartite tricarboxylate transporter TctA family [K07793]
- NCTC12151_03441: Tripartite tricarboxylate transporter TctB family [K07794]
- NCTC12151_03442: Tripartite tricarboxylate transporter family receptor [K07795]
- dnaA (NCTC12151_00001): Chromosomal replication initiator protein DnaA [K02313]
- NCTC12151_01591: Uncharacterized vancomycin resistance protein [K18346]
- dpiB (NCTC12151_02918): Sensor histidine kinase DpiB [K07700; EC 2.7.13.3]
- dpiA (NCTC12151_02919): Destabilizer of plasmid inheritance [K07702]
- citC_1 (NCTC12151_00769): [Citrate [pro-3S]-lyase] ligase [K01910; EC 6.2.1.22]
- citC_2 (NCTC12151_02917): [Citrate [pro-3S]-lyase] ligase [K01910; EC 6.2.1.22]
- citD_1 (NCTC12151_00765): Citrate lyase gamma chain [K01646]
- citD_2 (NCTC12151_02916): Citrate lyase gamma chain [K01646]
- citE_2 (NCTC12151_00767): Citrate lyase subunit beta [K01644; EC 4.1.3.34]
- citE_3 (NCTC12151_02915): Citrate lyase subunit beta [K01644; EC 4.1.3.34]
- citF_1 (NCTC12151_00768): Citrate lyase alpha chain [K01643; EC 2.8.3.10]
- citF_2 (NCTC12151_02914): Citrate lyase alpha chain [K01643; EC 2.8.3.10]
- NCTC12151_00770: 2'-(5''-triphosphoribosyl)-3'-dephospho-CoA:apo-citrate lyase [K05964; EC 2.7.7.61]
- NCTC12151_02913: 2'-(5''-triphosphoribosyl)-3'-dephospho-CoA:apo-citrate lyase [K05964; EC 2.7.7.61]
- NCTC12151_00771: triphosphoribosyl-dephospho-CoA synthase [K05966; EC 2.4.2.52]
- NCTC12151_02912: triphosphoribosyl-dephospho-CoA synthase [K05966; EC 2.4.2.52]
- dcuB_1 (NCTC12151_00129): Anaerobic C4-dicarboxylate transporter DcuB [K07792]
- dcuS (NCTC12151_00762): Sensor histidine kinase DcuS [K11614; EC 2.7.13.3]
- dcuR (NCTC12151_00763): Transcriptional regulatory protein dcuR [K11615]
- maeA (NCTC12151_02098): NAD-dependent malic enzyme [K00027; EC 1.1.1.38]
- cimH (NCTC12151_00764): Citrate/malate-proton symporter [K11616]
- yehU (NCTC12151_00190): Probable sensor-like histidine kinase YehU [K27882; EC 2.7.13.3]
- yehT (NCTC12151_00921): Probable transcriptional regulatory protein YehT [K27883]
- yjiY (NCTC12151_00633): Inner membrane protein YjiY [K23676]
- narX (NCTC12151_00995): Nitrate/nitrite sensor protein narX [K07674; EC 2.7.13.3]
- narL (NCTC12151_00994): Nitrate/nitrite response regulator protein narL [K07685]
- fdnI (NCTC12151_03495): Formate dehydrogenase-N subunit gamma [K08350]
- frdA_2 (NCTC12151_03145): Fumarate reductase flavoprotein subunit [K00244; EC 1.3.5.1]
- frdA_3 (NCTC12151_03318): Fumarate reductase flavoprotein subunit [K00244; EC 1.3.5.1]
- frdB_1 (NCTC12151_03146): Fumarate reductase iron-sulfur subunit [K00245; EC 1.3.5.1]
- frdB_2 (NCTC12151_03319): Fumarate reductase iron-sulfur subunit [K00245; EC 1.3.5.1]
- frdC_1 (NCTC12151_03147): Fumarate reductase 15 kDa hydrophobic protein [K00246]
- frdC_2 (NCTC12151_03320): Fumarate reductase 15 kDa hydrophobic protein [K00246]
- frdD_1 (NCTC12151_03148): Fumarate reductase 13 kDa hydrophobic protein [K00247]
- frdD_2 (NCTC12151_03321): Fumarate reductase 13 kDa hydrophobic protein [K00247]
- uhpT (NCTC12151_00908): Hexose phosphate transport protein [K07784]
- rcsF (NCTC12151_02731): outer membrane lipoprotein [K06080]
- barA (NCTC12151_02420): Signal transduction histidine-protein kinase BarA [K07678; EC 2.7.13.3]
- uvrY (NCTC12151_01522): Response regulator uvrY [K07689]
- csrA (NCTC12151_01129): Carbon storage regulator [K03563]
- bvgA (NCTC12151_01754): Virulence factors putative positive transcription regulator BvgA [K07688]
- NCTC12151_02402: Uncharacterized secreted protein [K27078]
- NCTC12151_02403: Uncharacterized secreted protein [K27078]
- NCTC12151_02404: Uncharacterized secreted protein [K27078]
- NCTC12151_02407: Uncharacterized secreted protein [K27078]
- NCTC12151_02405: putative fimbrial chaperone protein [K07346]
- fimD_1 (NCTC12151_00786): Outer membrane usher protein fimD precursor [K07347]
- htrE_1 (NCTC12151_01499): Heat shock protein E [K07347]
- htrE_2 (NCTC12151_01505): Heat shock protein E [K07347]
- fimD_2 (NCTC12151_01820): Outer membrane usher protein fimD precursor [K07347]
- htrE_3 (NCTC12151_02131): Heat shock protein E [K07347]
- fimD_3 (NCTC12151_02406): Outer membrane usher protein fimD precursor [K07347]
- htrE_4 (NCTC12151_02816): Heat shock protein E [K07347]
- fimD_4 (NCTC12151_03110): Outer membrane usher protein fimD precursor [K07347]
- fimD_5 (NCTC12151_03385): Outer membrane usher protein fimD precursor [K07347]
- NCTC12151_00708: PII uridylyl-transferase [K00990; EC 2.7.7.59]
- glnB (NCTC12151_00854): Nitrogen regulatory protein P-II 1 [K04751]
- glnL (NCTC12151_00041): Nitrogen regulation protein NR(II) [K07708; EC 2.7.13.3]
- glnG (NCTC12151_00040): Nitrogen regulation protein NR(I) [K07712]
- glnA (NCTC12151_00042): Glutamine synthetase [K01915; EC 6.3.1.2]
- zraS (NCTC12151_00470): Sensor protein ZraS [K07709; EC 2.7.13.3]
- zraR_1 (NCTC12151_00469): Transcriptional regulatory protein ZraR [K07713]
- zraP_1 (NCTC12151_00471): Zinc resistance-associated protein precursor [K07803]
- zraP_2 (NCTC12151_00795): Zinc resistance-associated protein precursor [K07803]
- kinE (NCTC12151_03288): Sporulation kinase E [K07710; EC 2.7.13.3]
- zraR_3 (NCTC12151_03289): Transcriptional regulatory protein ZraR [K07714]
- atoD_3 (NCTC12151_00502): Acetate CoA-transferase subunit alpha [K01034; EC 2.8.3.8, 2.8.3.9]
- atoD_5 (NCTC12151_03157): Acetate CoA-transferase subunit alpha [K01034; EC 2.8.3.8, 2.8.3.9]
- atoD_7 (NCTC12151_03290): Acetate CoA-transferase subunit alpha [K01034; EC 2.8.3.8, 2.8.3.9]
- atoA_1 (NCTC12151_00503): Acetate CoA-transferase subunit beta [K01035; EC 2.8.3.8, 2.8.3.9]
- atoA_2 (NCTC12151_03156): Acetate CoA-transferase subunit beta [K01035; EC 2.8.3.8, 2.8.3.9]
- atoA_3 (NCTC12151_03291): Acetate CoA-transferase subunit beta [K01035; EC 2.8.3.8, 2.8.3.9]
- atoE_2 (NCTC12151_03293): Short-chain fatty acids transporter [K02106]
- thlA_1 (NCTC12151_00384): Acetyl-CoA acetyltransferase [K00626; EC 2.3.1.9]
- thlA_2 (NCTC12151_00504): Acetyl-CoA acetyltransferase [K00626; EC 2.3.1.9]
- thlA_3 (NCTC12151_00583): Acetyl-CoA acetyltransferase [K00626; EC 2.3.1.9]
- thlA_4 (NCTC12151_03159): Acetyl-CoA acetyltransferase [K00626; EC 2.3.1.9]
- dctA_1 (NCTC12151_00171): Aerobic C4-dicarboxylate transport protein [K11103]
- dctA_2 (NCTC12151_00451): Aerobic C4-dicarboxylate transport protein [K11103]
- NCTC12151_02935: RNA polymerase factor sigma-54 [K03092]
- qseE (NCTC12151_00850): Sensor histidine kinase QseE [K07711; EC 2.7.13.3]
- qseF_1 (NCTC12151_00852): Quorum-sensing regulator protein F [K07715]
- hybO (NCTC12151_03307): Hydrogenase-2 small chain precursor [K06282; EC 1.12.99.6]
- hybC (NCTC12151_03304): Hydrogenase-2 large chain precursor [K06281; EC 1.12.99.6]
- siaP (NCTC12151_02868): Neu5Ac-binding protein [K11688]
- siaT_2 (NCTC12151_02867): Neu5Ac permease [K11689]
- siaT_1 (NCTC12151_02866): Neu5Ac permease [K11690]
- fixL (NCTC12151_02490): Sensor protein fixL [K13040; EC 2.7.13.3]
- fixJ (NCTC12151_02489): Transcriptional regulatory protein fixJ [K13041]
- artM_3 (NCTC12151_02239): Arginine transport ATP-binding protein ArtM [K10004; EC 7.4.2.1]
- gltK (NCTC12151_02238): Glutamate/aspartate transport system permease protein gltK [K10002]
- yecS_1 (NCTC12151_02237): Inner membrane amino-acid ABC transporter permease protein yecS [K10003]
- gltI (NCTC12151_02236): Glutamate/aspartate periplasmic-binding protein precursor [K10001]
- crp (NCTC12151_00332): cAMP regulatory protein [K10914]
- cydA (NCTC12151_02188): Cytochrome d ubiquinol oxidase subunit 1 [K00425; EC 7.1.1.7]
- cydB (NCTC12151_02187): Cytochrome d ubiquinol oxidase subunit 2 [K00426; EC 7.1.1.7]
- NCTC12151_02186: Predicted outer membrane lipoprotein [K00424; EC 7.1.1.7]
- oprM (NCTC12151_01762): Outer membrane protein oprM precursor [K12340]
- tolC (NCTC12151_02762): Outer membrane protein tolC precursor [K12340]
- yfkJ (NCTC12151_03472): Low molecular weight protein-tyrosine-phosphatase yfkJ [K25307; EC 3.1.3.48]
- wecB (NCTC12151_03591): UDP-N-acetylglucosamine 2-epimerase [K01791; EC 5.1.3.14]
- ywqF (NCTC12151_03590): UDP-glucose 6-dehydrogenase ywqF [K02472; EC 1.1.1.336]
- lasI (NCTC12151_01600): Acyl-homoserine-lactone synthase [K13061; EC 2.3.1.184]
